Glycine, serine and threonine metabolism in Veillonella nakazawae
Subsystem of 2682456.3 (emmamglass/ProbioticsAndWomensHealth), a genome-scale metabolic model of Veillonella nakazawae. It holds 15 reactions and 20 genes.
The model file names no subsystems; reactions are grouped by the subsystem or pathway that their identifiers have in BiGG, VMH, KEGG or MetaCyc, so a group may be only a fragment of its pathway.
Gene identifiers with a prefix, such as tpe:Tpen_1824, appear to be sequence matches in KEGG and can belong to other species.

reaction | equation | compartment | EC | gene rule | PMID
dihydrolipoylprotein:NAD+ oxidoreductase | Dihydrolipolprotein + NAD <=> Lipoylprotein + NADH + H+ | cytosol | 1.8.1.4 | tpe:Tpen_1824 | -
L-O-Phosphoserine phosphohydrolase | phosphoserine + H2O => Phosphate + L-Serine | cytosol | 3.1.3.3 | tlt:OCC_07581 or vdn:NCTC11831_01035 | -
L-Serine Ammonia-Lyase | L-Serine => NH3 + Pyruvate | cytosol | 4.2.1.13, 4.3.1.17, 4.3.1.19 | vdn:NCTC11831_01646 or vdn:NCTC11831_01547 or vdn:NCTC11831_01647 | -
Cdp-Diacylglycerol:L-Serine 3-Phosphatidyltransferase | L-Serine + CDP-diacylglycerol <=> CMP + H+ + ps_BS | cytosol | 2.7.8.8 | vdn:NCTC11831_00844 | -
Tryptophan Synthase | L-Serine + Indoleglycerol phosphate <=> H2O + L-Tryptophan + Glyceraldehyde3-phosphate | cytosol | 4.2.1.20 | vdn:NCTC11831_00164 or vdn:NCTC11831_00163 | -
5,10-Methylenetetrahydrofolate:glycine hydroxymethyltransferase | L-Serine + Tetrahydrofolate <=> H2O + Glycine + 5-10-Methylenetetrahydrofolate | cytosol | 2.1.2.1 | vdn:NCTC11831_00800 | -
Aspartate Kinase | ATP + L-Aspartate <=> ADP + 4-Phospho-L-aspartate | cytosol | 2.7.2.4 | vdn:NCTC11831_00765 | -
Aspartate-Semialdehyde Dehydrogenase | 4-Phospho-L-aspartate + NADPH + H+ <=> L-Aspartate4-semialdehyde + NADP + Phosphate | cytosol | 1.2.1.11 | kci:CKCE_0405 or vdn:NCTC11831_01016 | -
Homoserine Dehydrogenase | NAD + L-Homoserine <=> NADH + H+ + L-Aspartate4-semialdehyde | cytosol | 1.1.1.3 | vdn:NCTC11831_01047 | -
Homoserine Dehydrogenase | NADP + L-Homoserine <=> NADPH + H+ + L-Aspartate4-semialdehyde | cytosol | 1.1.1.3 | vdn:NCTC11831_01047 | -
ATP:L-homoserine O-phosphotransferase | ATP + L-Homoserine => ADP + H+ + O-Phospho-L-homoserine | cytosol | 2.7.1.39 | vdn:NCTC11831_01046 | -
O-Phospho-L-homoserine phospho-lyase (adding water) | O-Phospho-L-homoserine + H2O => Phosphate + L-Threonine | cytosol | 4.2.3.1, 4.2.99.2 | vdn:NCTC11831_00594 | -
L-serine dehydratase | L-Threonine => NH3 + 2-Oxobutyrate | cytosol | 4.3.1.19 | vdn:NCTC11831_01547 | -
D-Glycerate Dehydrogenase | NAD + Glycerate <=> Hydroxypyruvate + NADH + H+ | cytosol | 1.1.1.26, 1.1.1.29, 1.1.1.81 | vdn:NCTC11831_00239 or vdn:NCTC11831_00597 | -
R09800 | Ectoine + H2O <=> (2S)-2-acetamido-4-aminobutanoate | cytosol | 3.5.4.44 | htq:FRZ44_08400 or hxa:Halxa_0592 | -

Genes: vdn:NCTC11831_01646, vdn:NCTC11831_01547, vdn:NCTC11831_01647, kci:CKCE_0405, vdn:NCTC11831_01016, tpe:Tpen_1824, vdn:NCTC11831_00594, tlt:OCC_07581, vdn:NCTC11831_01035, vdn:NCTC11831_00844, vdn:NCTC11831_00765, vdn:NCTC11831_01046, vdn:NCTC11831_01047, vdn:NCTC11831_00164, vdn:NCTC11831_00163, vdn:NCTC11831_00239, vdn:NCTC11831_00597, htq:FRZ44_08400, hxa:Halxa_0592, vdn:NCTC11831_00800